Pathway: Toll and Imd signaling pathway - Cynoglossus semilaevis (tongue sole)
KEGG pathway csem04624
Organism: Cynoglossus semilaevis (tongue sole) (Eukaryotes > Animals > Fishes > other Teleostei)
Projected from a reference pathway through KEGG orthologs, so not all of it need apply to this organism.
Class: Organismal Systems > Immune system

Insects, such as Drosophila, have evolved complex mechanisms to combat microbial infection. TOLL and IMD pathways are responsible for the immune response that functions through the production of antimicrobial peptides (AMPs). The TOLL pathway mainly detects fungi, Gram-positive bacteria and virulence factors (proteases et al.). Activation of the TOLL pathway results in degradation of Cactus and localization of Dorsal and Dif to the nucleus. On the other hand, the IMD pathway responses to Gram-negative bacteria and leads to the activation of Relish. Dorsal, Dif and Relish induce the transcriptional up-regulation of AMPs in the nucleus.

[Interactions and regulation (reference wiring, genes placed by orthology)]
Key: -> activation, -| inhibition, => induced expression, =| repressed expression, --- binding, -+- dissociation, ..> indirect effect, -/- lost interaction, ... state change.
irak4 --- myd88; irak1
irak1 -> nfkbiab/103380734 [NFKBIA] (phosphorylation)
nfkbiab/103380734 [NFKBIA] --- rel
fbxw11a -> nfkbiab/103380734 [NFKBIA] (ubiquitination)
duox -> Hydrogen peroxide
mapk12a group (mapk12a, mapk11, mapk12b, mapk14a, mapk13, mapk14b) -> atf2 (phosphorylation)
ube2d2 group (ube2d2, ube2d4, 103381447 [UBE2D], 103381844 [UBE2D], 103387254 [UBE2D], 103391097 [UBE2D]) --- ube2v1/ube2v2/103389086 [UBE2V]; birc2
ube2v1/ube2v2/103389086 [UBE2V] --- ube2na/ube2nb
birc2 --- ube2na/ube2nb
birc2 --- casp8/103396239 [CASP8] (ubiquitination)
casp8/103396239 [CASP8] --- fadd
map3k7 -> map2k7 (phosphorylation)
map3k7 --- tab2
map2k7 -> mapk8b group (mapk8b, mapk8a, mapk10, mapk9) (phosphorylation)
ikbkb -> nfkb1 (phosphorylation)
faf1 -| nfkb1

[Genes]
pglyrp6 (103393646): N-acetylmuramoyl-L-alanine amidase-like [K01446]
fadd (103378588): FAS-associated death domain protein [K02373]
nfkb1 (103391096): nuclear factor NF-kappa-B p105 subunit [K02580]
fbxw11a (103390898): F-box/WD repeat-containing protein 11 [K03362]
casp8 (103396237): caspase-8-like [K04398; EC 3.4.22.61]
103396239: caspase-8-like [K04398; EC 3.4.22.61]
tab2 (103380596): TAK1-binding protein 2 [K04404]
map3k7 (103380691): mitogen-activated protein kinase kinase kinase 7 isoform X1 [K04427; EC 2.7.11.25]
map3k4 (103387276): mitogen-activated protein kinase kinase kinase 4 isoform X1 [K04428; EC 2.7.11.25]
map2k7 (103383563): dual specificity mitogen-activated protein kinase kinase 7 isoform X2 [K04431; EC 2.7.12.2]
mapk8b (103382123): mitogen-activated protein kinase 8 isoform X1 [K04440; EC 2.7.11.24]
mapk8a (103387363): mitogen-activated protein kinase 8-like isoform X1 [K04440; EC 2.7.11.24]
mapk10 (103390257): mitogen-activated protein kinase 10 isoform X1 [K04440; EC 2.7.11.24]
mapk9 (103391026): mitogen-activated protein kinase 9 [K04440; EC 2.7.11.24]
mapk12a (103380409): mitogen-activated protein kinase 12 [K04441; EC 2.7.11.24]
mapk11 (103382962): mitogen-activated protein kinase 11-like [K04441; EC 2.7.11.24]
mapk12b (103382963): mitogen-activated protein kinase 12-like [K04441; EC 2.7.11.24]
mapk14a (103384606): mitogen-activated protein kinase 14A-like isoform X1 [K04441; EC 2.7.11.24]
mapk13 (103384903): mitogen-activated protein kinase 13-like [K04441; EC 2.7.11.24]
mapk14b (103386138): mitogen-activated protein kinase 14A isoform X1 [K04441; EC 2.7.11.24]
jun (103376719): transcription factor AP-1 [K04448]
103398819: transcription factor AP-1-like isoform X2 [K04448]
atf2 (103391862): cyclic AMP-dependent transcription factor ATF-2 [K04450]
atf2 (107988055): cyclic AMP-dependent transcription factor ATF-2 isoform X1 [K04450]
myd88 (103377208): myeloid differentiation primary response protein MyD88 [K04729]
irak1 (103384394): interleukin-1 receptor-associated kinase 1 [K04730; EC 2.7.11.1]
irak4 (103380353): interleukin-1 receptor-associated kinase 4 [K04733; EC 2.7.11.1]
nfkbiab (103377625): NF-kappa-B inhibitor alpha [K04734]
103380734: NF-kappa-B inhibitor alpha-like [K04734]
103381447: ubiquitin-conjugating enzyme E2 D2 isoform X1 [K06689; EC 2.3.2.23]
103381844: ubiquitin-conjugating enzyme E2 D3-like [K06689; EC 2.3.2.23]
103387254: ubiquitin-conjugating enzyme E2 D4-like [K06689; EC 2.3.2.23]
103391097: ubiquitin-conjugating enzyme E2 D3-like [K06689; EC 2.3.2.23]
ube2d2 (103391289): ubiquitin-conjugating enzyme E2 D1 [K06689; EC 2.3.2.23]
ube2d4 (103397347): ubiquitin-conjugating enzyme E2 D4 isoform X1 [K06689; EC 2.3.2.23]
ikbkb (103397763): inhibitor of nuclear factor kappa-B kinase subunit beta isoform X1 [K07209; EC 2.7.11.10]
rel (103386965): LOW QUALITY PROTEIN: proto-oncogene c-Rel [K09254]
ank2b (103385245): ankyrin-2-like isoform X1 [K09255]
ube2na (103380153): ubiquitin-conjugating enzyme E2 N-like [K10580; EC 2.3.2.23]
ube2nb (103382819): ubiquitin-conjugating enzyme E2 N [K10580; EC 2.3.2.23]
ube2v1 (103385609): ubiquitin-conjugating enzyme E2 variant 1-like [K10704]
103389086: ubiquitin-conjugating enzyme E2 variant 2-like isoform X1 [K10704]
ube2v2 (103396297): ubiquitin-conjugating enzyme E2 variant 2 [K10704]
duox (103380468): dual oxidase 1 [K13411; EC 1.6.3.1, 1.11.1.-]
birc2 (103395117): baculoviral IAP repeat-containing protein 2 [K16060]
faf1 (103397444): FAS-associated factor 1 [K20703]
